Organism: Halopseudomonas laoshanensis. Proteins placed by automatic annotation (unreviewed entries).

Member: D-alanine--D-alanine ligase (EC 6.3.2.4). Genes: ddl (DT594_08840, A0A7V7KXS6)
  2 D-alanine + ATP = D-alanyl-D-alanine + ADP + phosphate + H(+) [RHEA:11224]
Member: UDP-N-acetylmuramate dehydrogenase (EC 1.3.1.98). Genes: murB (DT594_06420, A0A7V7KZA8)
  UDP-N-acetyl-alpha-D-muramate + NADP(+) = UDP-N-acetyl-3-O-(1-carboxyvinyl)-alpha-D-glucosamine + NADPH + H(+) [RHEA:12248]
Member: glutamate racemase (EC 5.1.1.3). Genes: murI (DT594_15560, A0A7V7KTP1)
  L-glutamate = D-glutamate [RHEA:12813]
Member: UDP-N-acetylmuramoyl-L-alanine--D-glutamate ligase (EC 6.3.2.9). Genes: murD (DT594_08860, A0A7V7KXP4)
  UDP-N-acetyl-alpha-D-muramoyl-L-alanine + D-glutamate + ATP = UDP-N-acetyl-alpha-D-muramoyl-L-alanyl-D-glutamate + ADP + phosphate + H(+) [RHEA:16429]
Member: UDP-N-acetylglucosamine 1-carboxyvinyltransferase (EC 2.5.1.7). Genes: murA (DT594_16140, A0A7V7GQP8)
  phosphoenolpyruvate + UDP-N-acetyl-alpha-D-glucosamine = UDP-N-acetyl-3-O-(1-carboxyvinyl)-alpha-D-glucosamine + phosphate [RHEA:18681]
Member: UDP-N-acetylmuramate--L-alanine ligase (EC 6.3.2.8). Genes: murC (DT594_08845, A0A7V7GVI9)
  UDP-N-acetyl-alpha-D-muramate + L-alanine + ATP = UDP-N-acetyl-alpha-D-muramoyl-L-alanine + ADP + phosphate + H(+) [RHEA:23372]
Member: UDP-N-acetylmuramoyl-L-alanyl-D-glutamate--2,6-diaminopimelate ligase (EC 6.3.2.13). Genes: murE (DT594_08875, A0A7V7GU23)
  UDP-N-acetyl-alpha-D-muramoyl-L-alanyl-D-glutamate + meso-2,6-diaminopimelate + ATP = UDP-N-acetyl-alpha-D-muramoyl-L-alanyl-gamma-D-glutamyl-meso-2,6-diaminopimelate + ADP + phosphate + H(+) [RHEA:23676]
Member: peptidoglycan glycosyltransferase (EC 2.4.99.28). Genes: mrcB (DT594_17850, A0A7V7GMR1), DT594_16465 (A0A7V7GPJ5), mtgA (DT594_11330, A0A7V7GSI2), mrdB (DT594_07950, A0A7V7GW18), ftsW (DT594_08855, A0A7V7KWA0)
  [GlcNAc-(1->4)-Mur2Ac(oyl-L-Ala-gamma-D-Glu-L-Lys-D-Ala-D-Ala)](n)-di-trans,octa-cis-undecaprenyl diphosphate + beta-D-GlcNAc-(1->4)-Mur2Ac(oyl-L-Ala-gamma-D-Glu-L-Lys-D-Ala-D-Ala)-di-trans,octa-cis-undecaprenyl diphosphate = [GlcNAc-(1->4)-Mur2Ac(oyl-L-Ala-gamma-D-Glu-L-Lys-D-Ala-D-Ala)](n+1)-di-trans,octa-cis-undecaprenyl diphosphate + di-trans,octa-cis-undecaprenyl diphosphate + H(+) [RHEA:23708]
Member: UDP-N-acetylmuramoyl-tripeptide--D-alanyl-D-alanine ligase (EC 6.3.2.10). Genes: murF (DT594_08870, A0A7V7GWD5)
  D-alanyl-D-alanine + UDP-N-acetyl-alpha-D-muramoyl-L-alanyl-gamma-D-glutamyl-meso-2,6-diaminopimelate + ATP = UDP-N-acetyl-alpha-D-muramoyl-L-alanyl-gamma-D-glutamyl-meso-2,6-diaminopimeloyl-D-alanyl-D-alanine + ADP + phosphate + H(+) [RHEA:28374]
Member: phospho-N-acetylmuramoyl-pentapeptide-transferase (EC 2.7.8.13). Genes: mraY (DT594_08865, A0A7V7GUT2)
  UDP-N-acetyl-alpha-D-muramoyl-L-alanyl-gamma-D-glutamyl-meso-2,6-diaminopimeloyl-D-alanyl-D-alanine + di-trans,octa-cis-undecaprenyl phosphate = di-trans,octa-cis-undecaprenyl diphospho-N-acetyl-alpha-D-muramoyl-L-alanyl-D-glutamyl-meso-2,6-diaminopimeloyl-D-alanyl-D-alanine + UMP [RHEA:28386]
Member: undecaprenyldiphospho-muramoylpentapeptide beta-N-acetylglucosaminyltransferase (EC 2.4.1.227). Genes: murG (DT594_08850, A0A7V7KX65)
  di-trans,octa-cis-undecaprenyl diphospho-N-acetyl-alpha-D-muramoyl-L-alanyl-D-glutamyl-meso-2,6-diaminopimeloyl-D-alanyl-D-alanine + UDP-N-acetyl-alpha-D-glucosamine = di-trans,octa-cis-undecaprenyl diphospho-[N-acetyl-alpha-D-glucosaminyl-(1->4)]-N-acetyl-alpha-D-muramoyl-L-alanyl-D-glutamyl-meso-2,6-diaminopimeloyl-D-alanyl-D-alanine + UDP + H(+) [RHEA:31227]
Other members. Genes: DT594_15285 (A0A7V7GRV8), DT594_14055 (A0A7V7GS37), mrdA (DT594_07955, A0A7V7GTQ9), mviN (DT594_08700, A0A7V7GU07), ftsI (DT594_08880, A0A7V7GU28), DT594_06570 (A0A7V7GXD4), DT594_07935 (A0A7V7KW42)

Pathway: peptidoglycan biosynthesis (cell wall biogenesis) in Halopseudomonas laoshanensis.
